Metabolic network rhea_GEOSL of Geobacter sulfurreducens (strain ATCC 51573 / DSM 12127 / PCA): one group of reactions.

- NAD(P)H dehydrogenase (quinone): NADH + a quinone <=> NAD(+) + a quinol [generic compartment 1]. Genes: GSU0804
- NAD(P)H dehydrogenase (quinone): NADP(+) + a quinol <=> NADPH + a quinone [generic compartment 1]. Genes: GSU0804

Group: Oxidoreductases: acting on NADH or NADPH (EC 1.6)
